Organism: Gloeobacter violaceus PCC 7421. Proteins placed by automatic annotation (unreviewed entries).

Sub-pathway: 2-oxobutanoate from pyruvate
Step 1 of 3: (R)-citramalate synthase (EC 2.3.3.21). Genes: leuA (Q7NNJ0)
  pyruvate + acetyl-CoA + H2O = (3R)-citramalate + CoA + H(+) [RHEA:19045]

Sub-pathway: L-isoleucine from 2-oxobutanoate
Step 1 of 4: acetolactate synthase (EC 2.2.1.6). Genes: ilvG (Q7NG94), ilvN (Q7NLI7)
  2 pyruvate + H(+) = (2S)-2-acetolactate + CO2 [RHEA:25249]
Step 4 of 4: branched-chain-amino-acid transaminase (EC 2.6.1.42). Genes: ilvE (gll1225, Q7NLA1)
  L-valine + 2-oxoglutarate = 3-methyl-2-oxobutanoate + L-glutamate [RHEA:24813]
  L-isoleucine + 2-oxoglutarate = (S)-3-methyl-2-oxopentanoate + L-glutamate [RHEA:24801]
  L-leucine + 2-oxoglutarate = 4-methyl-2-oxopentanoate + L-glutamate [RHEA:18321]

Pathway: L-isoleucine biosynthesis (amino-acid biosynthesis) in Gloeobacter violaceus PCC 7421.
